Malonyl-CoA biosynthesis in Pedobacter lusitanus

Class: Lipid metabolism. Proteins placed by automatic annotation (unreviewed entries).

Sub-pathway: malonyl-CoA from acetyl-CoA
Step 1 of 1: biotin carboxylase (EC 6.3.4.14). Genes: TH53_06540 (A0A0D0F8F0)
  N(6)-biotinyl-L-lysyl-[protein] + hydrogencarbonate + ATP = N(6)-carboxybiotinyl-L-lysyl-[protein] + ADP + phosphate + H(+) [RHEA:13501]
Step 1 of 1: acetyl-CoA carboxytransferase (EC 2.1.3.15). Genes: TH53_25765 (A0A0D0EYU9), accA (TH53_08530, A0A0D0GSY4)
  N(6)-carboxybiotinyl-L-lysyl-[protein] + acetyl-CoA = N(6)-biotinyl-L-lysyl-[protein] + malonyl-CoA [RHEA:54728]

Not placed at a step:
Other members. Genes: TH53_21350 (A0A0D0FS80)
